GDP-alpha-D-mannose biosynthesis in Sinocyclocheilus rhinocerous

Class: Nucleotide-sugar biosynthesis. Proteins placed by automatic annotation (unreviewed entries).

Sub-pathway: alpha-D-mannose 1-phosphate from D-fructose 6-phosphate
Step 1 of 2: mannose-6-phosphate isomerase (EC 5.3.1.8). Genes: mpi (A0A673J8A2), LOC107745564 (A0A673K5P0)
  D-mannose 6-phosphate = D-fructose 6-phosphate [RHEA:12356]
Step 2 of 2: phosphomannomutase (EC 5.4.2.8). Genes: ENSSRHG00000013345.1 (A0A673HHJ6), pmm1 (A0A673J8W0), pmm2 (A0A673KIB3), ENSSRHG00000045926.1 (A0A673MTL1)
  alpha-D-mannose 1-phosphate = D-mannose 6-phosphate [RHEA:11140]

Not placed at a step:
Other members. Genes: gmppb (A0A673KIA4)
